Organism: Burkholderia reimsis. Proteins placed by automatic annotation (unreviewed entries).

Sub-pathway: L-glutamate from L-proline
Step 2 of 2: L-glutamate gamma-semialdehyde dehydrogenase (EC 1.2.1.88); proline dehydrogenase (EC 1.5.5.2). Genes: putA (DPV79_24050, A0A365QQL4)
  L-glutamate 5-semialdehyde + NAD(+) + H2O = L-glutamate + NADH + 2 H(+) [RHEA:30235]
  L-proline + a quinone = (S)-1-pyrroline-5-carboxylate + a quinol + H(+) [RHEA:23784]

Pathway: L-proline degradation into L-glutamate (amino-acid degradation) in Burkholderia reimsis.
